DNA damage response > DNA-protein crosslink (DPC) repair
Salvia bowleyana, MapMan bin assignment (PLAZA 5.0)

Identifier: 14.10
Parent bin: DNA damage response
Child terms with annotated genes: DNA damage response > DNA-protein crosslink (DPC) repair > protein component peptidase (WSS1a) (1)

DNA damage response > DNA-protein crosslink (DPC) repair > protein component peptidase (WSS1a) (1):
- SalBow6G3752
